# Aminoacyl-tRNA biosynthesis - Salinimicrobium tongyeongense
KEGG pathway sahn00970
Organism: Salinimicrobium tongyeongense (Prokaryotes > Bacteria > Bacteroidota > Salinimicrobium)
The steps and any description are KEGG's general ones. This genome's genes are matched to them by orthology.
Only part of this genome's gene assignments is listed here.
Class: Genetic Information Processing > Translation

Reactions
L-Tyrosine => L-Tyrosyl-tRNA(Tyr). ATP + L-Tyrosine + tRNA(Tyr) <=> AMP + Diphosphate + L-Tyrosyl-tRNA(Tyr) (R02918, EC 6.1.1.1). Catalysed by tyrosyl-tRNA synthetase: JRG66_05720.
L-Alanine => L-Alanyl-tRNA. ATP + L-Alanine + tRNA(Ala) <=> AMP + Diphosphate + L-Alanyl-tRNA (R03038, EC 6.1.1.7). Catalysed by alanyl-tRNA synthetase: alaS (JRG66_04970).
L-Arginine => L-Arginyl-tRNA(Arg). ATP + L-Arginine + tRNA(Arg) <=> AMP + Diphosphate + L-Arginyl-tRNA(Arg) (R03646, EC 6.1.1.19). Catalysed by arginyl-tRNA synthetase: JRG66_10205.
L-Asparagine => L-Asparaginyl-tRNA(Asn). ATP + L-Asparagine + tRNA(Asn) <=> AMP + Diphosphate + L-Asparaginyl-tRNA(Asn) (R03648, EC 6.1.1.22). Catalysed by asparaginyl-tRNA synthetase: asnS (JRG66_08680).
L-Cysteine => L-Cysteinyl-tRNA(Cys). ATP + L-Cysteine + tRNA(Cys) <=> AMP + Diphosphate + L-Cysteinyl-tRNA(Cys) (R03650, EC 6.1.1.16). Catalysed by cysteinyl-tRNA synthetase: JRG66_10310.
L-Glutamine => Glutaminyl-tRNA. ATP + L-Glutamine + tRNA(Gln) <=> AMP + Diphosphate + Glutaminyl-tRNA (R03652, EC 6.1.1.18). Catalysed by glutaminyl-tRNA synthetase: JRG66_07285.
Glycine => Glycyl-tRNA(Gly). ATP + Glycine + tRNA(Gly) <=> AMP + Diphosphate + Glycyl-tRNA(Gly) (R03654, EC 6.1.1.14). Catalysed by glycyl-tRNA synthetase: JRG66_06145.
L-Histidine => L-Histidyl-tRNA(His). ATP + L-Histidine + tRNA(His) <=> AMP + Diphosphate + L-Histidyl-tRNA(His) (R03655, EC 6.1.1.21). Catalysed by histidyl-tRNA synthetase: JRG66_11375.
L-Isoleucine => L-Isoleucyl-tRNA(Ile). ATP + L-Isoleucine + tRNA(Ile) <=> AMP + Diphosphate + L-Isoleucyl-tRNA(Ile) (R03656, EC 6.1.1.5). Catalysed by isoleucyl-tRNA synthetase: JRG66_08275.
L-Lysine => L-Lysyl-tRNA. ATP + L-Lysine + tRNA(Lys) <=> AMP + Diphosphate + L-Lysyl-tRNA (R03658, EC 6.1.1.6). Catalysed by lysyl-tRNA synthetase, class II: lysS (JRG66_09645).
L-Methionine => L-Methionyl-tRNA. ATP + L-Methionine + tRNA(Met) <=> AMP + Diphosphate + L-Methionyl-tRNA (R03659, EC 6.1.1.10). Catalysed by methionyl-tRNA synthetase: metG (JRG66_08430).
L-Methionyl-tRNA + 10-Formyltetrahydrofolate <=> Tetrahydrofolate + N-Formylmethionyl-tRNA (R03940, EC 2.1.2.9). Catalysed by methionyl-tRNA formyltransferase: JRG66_02430.
L-Phenylalanine => L-Phenylalanyl-tRNA(Phe). ATP + L-Phenylalanine + tRNA(Phe) <=> AMP + Diphosphate + L-Phenylalanyl-tRNA(Phe) (R03660, EC 6.1.1.20). Catalysed by phenylalanyl-tRNA synthetase alpha chain: pheS (JRG66_08190); phenylalanyl-tRNA synthetase beta chain: JRG66_15185.
L-Proline => L-Prolyl-tRNA(Pro). ATP + L-Proline + tRNA(Pro) <=> AMP + Diphosphate + L-Prolyl-tRNA(Pro) (R03661, EC 6.1.1.15). Catalysed by prolyl-tRNA synthetase: JRG66_10330.
L-Serine => L-Seryl-tRNA(Ser). ATP + L-Serine + tRNA(Ser) <=> AMP + Diphosphate + L-Seryl-tRNA(Ser) (R03662, EC 6.1.1.11). Catalysed by seryl-tRNA synthetase: serS (JRG66_06450).
L-Threonine => L-Threonyl-tRNA(Thr). ATP + L-Threonine + tRNA(Thr) <=> AMP + Diphosphate + L-Threonyl-tRNA(Thr) (R03663, EC 6.1.1.3). Catalysed by threonyl-tRNA synthetase: thrS (JRG66_03515).
L-Tryptophan => L-Tryptophanyl-tRNA(Trp). ATP + L-Tryptophan + tRNA(Trp) <=> AMP + Diphosphate + L-Tryptophanyl-tRNA(Trp) (R03664, EC 6.1.1.2). Catalysed by tryptophanyl-tRNA synthetase: trpS (JRG66_06990).
L-Valine => L-Valyl-tRNA(Val). ATP + L-Valine + tRNA(Val) <=> AMP + Diphosphate + L-Valyl-tRNA(Val) (R03665, EC 6.1.1.9). Catalysed by valyl-tRNA synthetase: JRG66_10540.
L-Aspartate => L-Aspartyl-tRNA(Asp). tRNA(Asp) + L-Aspartate + ATP <=> L-Aspartyl-tRNA(Asp) + Diphosphate + AMP (R05577, EC 6.1.1.12). Catalysed by aspartyl-tRNA synthetase: aspS (JRG66_08565).
L-Glutamate => L-Glutamyl-tRNA(Glu). tRNA(Glu) + L-Glutamate + ATP <=> L-Glutamyl-tRNA(Glu) + Diphosphate + AMP (R05578, EC 6.1.1.17). Catalysed by glutamyl-tRNA synthetase: JRG66_07255.
L-Serine => L-Seryl-tRNA(Sec). ATP + L-Serine + tRNA(Sec) <=> AMP + Diphosphate + L-Seryl-tRNA(Sec) (R08218, EC 6.1.1.11). Catalysed by seryl-tRNA synthetase: serS.

Other genes on the map
JRG66_06690: tRNA-Asn [K14220]
JRG66_13555: tRNA-Ile [K14227]
